AGORA2 Fusobacterium perfoetens ATCC 29250: Nucleotide interconversion
Organism: Fusobacterium perfoetens ATCC 29250
32 reactions and 15 genes.

reaction | equation | compartment | EC | gene rule | PMID
Adenylate Kinase | AMP + ATP ⇌ 2 ADP | cytosol | 2.7.4.3 | T364_RS0105755 | -
adenylate kinase (Inorganic triphosphate) | AMP + triphosphate(5-) ⇌ ADP + Diphosphate | cytosol | 2.7.4.3 | T364_RS0105755 | -
Adenylosuccinate Synthase | L-aspartate + GTP + IMP → N6-(1,2-Dicarboxyethyl)-AMP + GDP + 2 H+ + phosphate | cytosol | 6.3.4.4 | T364_RS0104260 | -
3, 5-Bisphosphate Nucleotidase | H2O + adenosine 3,5-bismonophosphate(4-) → AMP + phosphate | cytosol | 3.1.3.7, 3.1.3.97 | - | -
ATPcytidine 5-Phosphotransferase | ATP + Cytidine → ADP + CMP + H+ | cytosol | 2.7.1.213, 2.7.1.48 | T364_RS0109400 | -
cytidine kinase (GTP) | Cytidine + GTP → CMP + GDP + H+ | cytosol | 2.7.1.213, 2.7.1.48 | T364_RS0109400 | -
ITPcytidine 5-phosphotransferase | Cytidine + ITP(3-) → CMP + H+ + IDP(3-) | cytosol | 2.7.4.14 | cmk | -
Cytidylate Kinase (CMP) | ATP + CMP ⇌ ADP + CDP | cytosol | 2.7.4.14, 2.7.4.25 | cmk | -
Nucleoside-Diphosphate Kinase (ATP:CDP) | ATP + CDP ⇌ ADP + CTP | cytosol | 2.7.4.6 | - | -
ribonucleoside-triphosphate reductase (CTP) | CTP + Reduced thioredoxin → dCTP + H2O + Oxidized thioredoxin | cytosol | 1.17.4.2 | nrdD | -
Cytidylate Kinase (dCMP) | ATP + dCMP ⇌ ADP + dCDP | cytosol | 2.7.4.13, 2.7.4.14, 2.7.4.25 | cmk | -
Deoxyguanylate Kinase (dGMP:ATP) | ATP + dGMP ⇌ ADP + dGDP | cytosol | 2.7.4.12, 2.7.4.13, 2.7.4.8 | gmk | -
DTMP Kinase | ATP + dTMP → ADP + dTDP | cytosol | 2.7.4.12, 2.7.4.13, 2.7.4.9 | T364_RS0101765 | -
Nucleoside-Diphosphate Kinase (ATP:dTDP) | ATP + dTDP ⇌ ADP + dTTP | cytosol | 2.7.4.6 | - | -
Deoxyuridine Phosphorylase | Deoxyuridine + phosphate ⇌ 2-Deoxy-D-ribose 1-phosphate + uracil | cytosol | 2.4.2.1, 2.4.2.2, 2.4.2.3, 2.4.2.4 | deoD | -
IMP Dehydrogenase | H2O + IMP + NAD+ → H+ + NADH + Xanthosine 5-phosphate | cytosol | 1.1.1.205 | guaB | -
GMP Synthase | ATP + L-glutamine + H2O + Xanthosine 5-phosphate → AMP + L-glutamate + GMP + 2 H+ + Diphosphate | cytosol | 6.3.5.2 | guaA | -
Guanylate Kinase (GMP:ATP) | ATP + GMP ⇌ ADP + GDP | cytosol | 2.7.4.8 | gmk | -
guanylate kinase (GMPdATP) | dATP + GMP ⇌ dADP + GDP | cytosol | 2.7.4.8 | gmk | -
ATP:AMP Phosphotransferase Ec:2.7.4.11 | ATP + dAMP(2-) ⇌ ADP + dADP | cytosol | 2.7.4.11 | T364_RS0105755 | -
Nucleoside-Diphosphate Kinase (ATP:GDP) | ATP + GDP ⇌ ADP + GTP | cytosol | 2.7.4.6 | - | -
Nucleoside-Diphosphate Kinase (ATP:UDP) | ATP + UDP ⇌ ADP + UTP | cytosol | 2.7.4.6 | - | -
CTP Synthase (NH3) | ATP + Ammonium + UTP → ADP + CTP + 2 H+ + phosphate | cytosol | 6.3.4.2 | T364_RS0105300 | -
UTPcytidine 5-phosphotransferase | Cytidine + UTP → CMP + H+ + UDP | cytosol | 2.7.1.48 | T364_RS0109400 | -
ribonucleoside-triphosphate reductase (UTP) | Reduced thioredoxin + UTP → dUTP + H2O + Oxidized thioredoxin | cytosol | 1.17.4.2 | nrdD | -
Purine-Nucleoside Phosphorylase (Adenosine) | Adenosine + phosphate ⇌ Adenine + alpha-D-Ribose 1-phosphate | cytosol | 2.4.2.1 | deoD | -
adenine deaminase | Adenine + H2O + H+ → Hypoxanthine + Ammonium | cytosol | 3.5.4.2 | ade or T364_RS0107895 | -
hypoxanthine dehydrogenase | H2O + Hypoxanthine + NAD+ → H+ + NADH + Xanthine | cytosol | 1.17.1.4 | T364_RS0101990 or T364_RS0101985 | -
Purine-Nucleoside Phosphorylase (Xanthosine) | phosphate + xanthosine ⇌ alpha-D-Ribose 1-phosphate + Xanthine | cytosol | 2.4.2.-, 2.4.2.1 | deoD | -
ribonucleoside-triphosphate reductase (ATP) | ATP + Reduced thioredoxin → dATP + H2O + Oxidized thioredoxin | cytosol | 1.17.4.2 | nrdD | -
ribonucleoside-triphosphate reductase (GTP) | GTP + Reduced thioredoxin → dGTP + H2O + Oxidized thioredoxin | cytosol | 1.17.4.2 | nrdD | -
UMP Kinase | ATP + UMP ⇌ ADP + UDP | cytosol | 2.7.4.14, 2.7.4.22, 2.7.4.4 | - | -